Organism: Latimeria chalumnae. Proteins placed by automatic annotation (unreviewed entries).

Member: trimethyllysine dioxygenase (EC 1.14.11.8). Genes: TMLHE (H3AZR3)
  N(6),N(6),N(6)-trimethyl-L-lysine + 2-oxoglutarate + O2 = (3S)-3-hydroxy-N(6),N(6),N(6)-trimethyl-L-lysine + succinate + CO2 [RHEA:14181]
Member: gamma-butyrobetaine dioxygenase (EC 1.14.11.1). Genes: BBOX1 (H3B1E9)
  4-(trimethylamino)butanoate + 2-oxoglutarate + O2 = carnitine + succinate + CO2 [RHEA:24028]

Pathway: carnitine biosynthesis (amine and polyamine biosynthesis) in Latimeria chalumnae.
